NAD(+) biosynthesis in Methanofollis aquaemaris

Class: Cofactor biosynthesis. Proteins placed by automatic annotation (unreviewed entries).

Sub-pathway: NAD(+) from deamido-NAD(+) (ammonia route)
Step 1 of 1: NAD(+) synthase (EC 6.3.1.5). Genes: nadE (RJ40_09170, A0A8A3S7K7)
  deamido-NAD(+) + NH4(+) + ATP = AMP + diphosphate + NAD(+) + H(+) [RHEA:21188]

Sub-pathway: NAD(+) from nicotinamide D-ribonucleotide
Step 1 of 1: nicotinamide-nucleotide adenylyltransferase (EC 2.7.7.1). Genes: RJ40_10630 (A0A8A3S6K1)
  beta-nicotinamide D-ribonucleotide + ATP + H(+) = diphosphate + NAD(+) [RHEA:21360]

Sub-pathway: iminoaspartate from L-aspartate (dehydrogenase route)
Step 1 of 1: aspartate dehydrogenase (EC 1.4.1.21). Genes: nadX (RJ40_11555, A0A8A3S7H6)
  L-aspartate + NAD(+) + H2O = oxaloacetate + NH4(+) + NADH + H(+) [RHEA:11788]
  L-aspartate + NADP(+) + H2O = oxaloacetate + NH4(+) + NADPH + H(+) [RHEA:11784]

Sub-pathway: quinolinate from iminoaspartate
Step 1 of 1: quinolinate synthase (EC 2.5.1.72). Genes: nadA (RJ40_01055, A0A8A3S1N1)
  iminosuccinate + dihydroxyacetone phosphate = quinolinate + phosphate + 2 H2O + H(+) [RHEA:25888]

Sub-pathway: nicotinate D-ribonucleotide from quinolinate
Step 1 of 1: nicotinate-nucleotide diphosphorylase (carboxylating) (EC 2.4.2.19). Genes: RJ40_11565 (A0A8A3S733)
  nicotinate beta-D-ribonucleotide + CO2 + diphosphate = quinolinate + 5-phospho-alpha-D-ribose 1-diphosphate + 2 H(+) [RHEA:12733]

Not placed at a step:
Other members. Genes: RJ40_03695 (A0A8A3S4X2), nadA (RJ40_11560, A0A8A3S9B5)
